Hydrogen sulfide biosynthesis in Sordaria macrospora k-hell

Class: Sulfur metabolism. Proteins placed by automatic annotation (unreviewed entries).

Sub-pathway: sulfite from sulfate
Step 1 of 3: sulfate adenylyltransferase (EC 2.7.7.4); adenylyl-sulfate kinase (EC 2.7.1.25). Genes: MET3 (SMAC_05429, F7VSX2)
  sulfate + ATP + H(+) = adenosine 5'-phosphosulfate + diphosphate [RHEA:18133]
  adenosine 5'-phosphosulfate + ATP = 3'-phosphoadenylyl sulfate + ADP + H(+) [RHEA:24152]
